L-tryptophan biosynthesis in Dyella marensis

Class: Amino-acid biosynthesis. Proteins placed by automatic annotation (unreviewed entries).

Sub-pathway: L-tryptophan from chorismate
Step 1 of 5: anthranilate synthase (EC 4.1.3.27). Genes: trpE (SAMN02799615_02762, A0A1I2GXZ2)
  chorismate + L-glutamine = anthranilate + pyruvate + L-glutamate + H(+) [RHEA:21732]
Step 2 of 5: anthranilate phosphoribosyltransferase (EC 2.4.2.18). Genes: trpD (SAMN02799615_02784, A0A1I2GXS0)
  N-(5-phospho-beta-D-ribosyl)anthranilate + diphosphate = 5-phospho-alpha-D-ribose 1-diphosphate + anthranilate [RHEA:11768]
Step 3 of 5: phosphoribosylanthranilate isomerase (EC 5.3.1.24). Genes: trpF (SAMN02799615_01840, A0A1I2DVP1)
  N-(5-phospho-beta-D-ribosyl)anthranilate = 1-(2-carboxyphenylamino)-1-deoxy-D-ribulose 5-phosphate [RHEA:21540]
Step 4 of 5: indole-3-glycerol-phosphate synthase (EC 4.1.1.48). Genes: trpC (SAMN02799615_02785, A0A1I2GY23)
  1-(2-carboxyphenylamino)-1-deoxy-D-ribulose 5-phosphate + H(+) = (1S,2R)-1-C-(indol-3-yl)glycerol 3-phosphate + CO2 + H2O [RHEA:23476]
Step 5 of 5: tryptophan synthase (EC 4.2.1.20). Genes: trpB (SAMN02799615_01842, A0A1I2DVU2), trpA (SAMN02799615_01843, A0A1I2DW13)
  (1S,2R)-1-C-(indol-3-yl)glycerol 3-phosphate + L-serine = D-glyceraldehyde 3-phosphate + L-tryptophan + H2O [RHEA:10532]
